Gut microbiome atlas model msp_0937: Streptomycin biosynthesis
Organism: unclassified Sutterellaceae (metagenomic species pangenome msp_0937)
4 reactions.
The model file names no subsystems; reactions are grouped by the subsystem or pathway that their identifiers have in BiGG, VMH, KEGG or MetaCyc, so a group may be only a fragment of its pathway.

1. 1D-myo-Inositol 3-phosphate phosphahydrolase (rxn00883), EC 3.1.3.25
   H2O + Inositol 3-phosphate => Phosphate + H+ + L-Inositol  (cytosol)

2. dTDPglucose 4,6-hydro-lyase (rxn01997), EC 4.2.1.46
   dTDPglucose => H2O + dTDP-4-oxo-6-deoxy-D-glucose  (cytosol)

3. dTDP-4-dehydro-6-deoxy-D-glucose 3,5-epimerase (rxn02000), EC 5.1.3.13
   dTDP-4-oxo-6-deoxy-D-glucose <=> dTDP-4-oxo-L-rhamnose  (cytosol)

4. dTDP-6-deoxy-L-mannose:NADP+ 4-oxidoreductase (rxn02003), EC 1.1.1.133
   NADPH + H+ + dTDP-4-oxo-L-rhamnose => NADP + dTDP-rhamnose  (cytosol)